Organism: Hyphomonas atlantica. Proteins placed by automatic annotation (unreviewed entries).

Member: ribonucleoside-diphosphate reductase (EC 1.17.4.1). Genes: HY36_04040 (A0A059E272), HY36_04065 (A0A059E276)
  a 2'-deoxyribonucleoside 5'-diphosphate + [thioredoxin]-disulfide + H2O = a ribonucleoside 5'-diphosphate + [thioredoxin]-dithiol [RHEA:23252]

Pathway: DNA replication (genetic information processing) in Hyphomonas atlantica.
